LOC107425323 targets
Ziziphus jujuba, PlantRegMap

Product: zinc-finger homeodomain protein 4
Method: promoter motif matches that lie in conserved elements or pass the FunTFBS conservation filter

Targets with a functional binding site (FunTFBS) (4):
LOC107405329 LOC107406320 LOC107412795 LOC107416593

Targets with a motif in a conserved element (38):
LOC107431123, LOC107429642, LOC107407022, LOC107429571, LOC107407024, LOC107435707, LOC107428427, LOC107404798, LOC107424648, LOC107412114, LOC107418725, LOC107426509, LOC107426355, LOC107430493, LOC107427916, LOC107424745, LOC107428066, LOC107424945, LOC107421351, LOC107417055, LOC107426125, LOC107417217, LOC107424322, LOC107410616, LOC107405889,
TRNAN-GUU, LOC107431941, LOC107435885, LOC107415369, LOC107427902, LOC107424723, LOC107429570, LOC107418536, LOC107420329, LOC107420539, LOC107417141, LOC107431766, LOC107434137
